Cysteine and methionine metabolism - Methanococcus maripaludis OS7
KEGG pathway mmao00270
Organism: Methanococcus maripaludis OS7 (Prokaryotes > Archaea > Methanobacteriota > Methanococcus)
Projected from a reference pathway through KEGG orthologs, so not all of it need apply to this organism.
Class: Metabolism > Amino acid metabolism

Cysteine and methionine are sulfur-containing amino acids. Cysteine is synthesized from serine through different pathways in different organism groups. In bacteria and plants, cysteine is converted from serine (via acetylserine) by transfer of hydrogen sulfide. In animals, methionine-derived homocysteine is used as sulfur source and its condensation product with serine (cystathionine) is converted to cysteine. Cysteine is metabolized to pyruvate in multiple routes. Methionine is an essential amino acid, which animals cannot synthesize. In bacteria and plants, methionine is synthesized from aspartate. S-Adenosylmethionine (SAM), synthesized from methionine and ATP, is a methyl group donor in many important transfer reactions including DNA methylation for regulation of gene expression. SAM may also be used to regenerate methionine in the methionine salvage pathway.

## Methionine biosynthesis, aspartate => homoserine => methionine (module M00017, partly present)
1. L-Aspartate => 4-Phospho-L-aspartate. ATP + L-Aspartate <=> ADP + 4-Phospho-L-aspartate (R00480, EC 2.7.2.4). Catalysed by aspartate kinase: MMOS7_11110.
2. 4-Phospho-L-aspartate => L-Aspartate 4-semialdehyde. L-Aspartate 4-semialdehyde + Orthophosphate + NADP+ <=> 4-Phospho-L-aspartate + NADPH + H+ (R02291, EC 1.2.1.11). Catalysed by aspartate-semialdehyde dehydrogenase: asd (MMOS7_14960).
3. L-Aspartate 4-semialdehyde <=> L-Homoserine. L-Homoserine + NAD+ <=> L-Aspartate 4-semialdehyde + NADH + H+ (R01773, EC 1.1.1.3). Catalysed by homoserine dehydrogenase: hom (MMOS7_18170). Alternatively: L-Homoserine + NADP+ <=> L-Aspartate 4-semialdehyde + NADPH + H+ (R01775, EC 1.1.1.3). Catalysed by homoserine dehydrogenase: hom.
4. L-Homoserine <=> O-Succinyl-L-homoserine. Reaction R01777. No gene is listed for this step.
5. O-Succinyl-L-homoserine => L-Cystathionine. Reaction R03260. No gene is listed for this step.
6. From the product of step 3: L-Homoserine => O-Phospho-L-homoserine. ATP + L-Homoserine <=> ADP + O-Phospho-L-homoserine (R01771, EC 2.7.1.39). Catalysed by homoserine kinase: thrB (MMOS7_03290).
7. O-Phospho-L-homoserine => L-Cystathionine. Reaction R13363. No gene is listed for this step.
8. L-Cystathionine => L-Homocysteine. Reaction R01286. No gene is listed for this step.
9. L-Homocysteine => L-Methionine. 5-Methyltetrahydropteroyltri-L-glutamate + L-Homocysteine <=> Tetrahydropteroyltri-L-glutamate + L-Methionine (R04405, EC 2.1.1.14). Catalysed by 5-methyltetrahydropteroyltriglutamate--homocysteine methyltransferase: metE (MMOS7_04160).

## Methionine degradation (module M00035, partly present)
1. L-Methionine => S-Adenosyl-L-methionine. Orthophosphate + Diphosphate + S-Adenosyl-L-methionine <=> ATP + L-Methionine + H2O (R00177, EC 2.5.1.6). Catalysed by S-adenosylmethionine synthetase: mat (MMOS7_17540).
2. S-Adenosyl-L-methionine => S-Adenosyl-L-homocysteine. S-Adenosyl-L-methionine + DNA cytosine <=> S-Adenosyl-L-homocysteine + 5-Methylcytosine in DNA (R04858, EC 2.1.1.37). Catalysed by DNA (cytosine-5)-methyltransferase 1: MMOS7_00110.
3. S-Adenosyl-L-homocysteine => L-Homocysteine. Reaction R00192. No gene is listed for this step.
4. L-Serine + L-Homocysteine => L-Cystathionine. Reaction R01290. No gene is listed for this step.

## Further reactions
  S-Adenosyl-L-methionine => S-Adenosylmethioninamine. S-Adenosyl-L-methionine + H+ <=> S-Adenosylmethioninamine + CO2 (R00178, EC 4.1.1.50). Catalysed by S-adenosylmethionine decarboxylase: speH (MMOS7_16950).
  S-Adenosylmethioninamine => 5'-Methylthioadenosine. S-Adenosylmethioninamine + Putrescine <=> 5'-Methylthioadenosine + Spermidine (R01920, EC 2.5.1.16). Catalysed by spermidine synthase: speE (MMOS7_16960).
  S-Methyl-5-thio-D-ribose 1-phosphate <=> S-Methyl-5-thio-D-ribulose 1-phosphate (R04420, EC 5.3.1.23). Catalysed by methylthioribose-1-phosphate isomerase: MMOS7_17310.
  5'-Methylthioadenosine => 5'-S-Methyl-5'-thioinosine. 5'-Methylthioadenosine + H2O <=> 5'-S-Methyl-5'-thioinosine + Ammonia (R09660, EC 3.5.4.31). Catalysed by 5-methylthioadenosine/S-adenosylhomocysteine deaminase: MMOS7_03910, MMOS7_15970.
  5'-S-Methyl-5'-thioinosine => S-Methyl-5-thio-D-ribose 1-phosphate. 5'-S-Methyl-5'-thioinosine + Orthophosphate <=> Hypoxanthine + S-Methyl-5-thio-D-ribose 1-phosphate (R09668, EC 2.4.2.44). Catalysed by 5'-methylthioinosine phosphorylase: mtaP (MMOS7_02150).
  L-Aspartate 4-semialdehyde => L-Homocysteine. Hydrogen sulfide + L-Aspartate 4-semialdehyde + 2 Reduced ferredoxin + 2 H+ <=> L-Homocysteine + H2O + 2 Oxidized ferredoxin (R12505, EC 2.8.1.16). Catalysed by L-aspartate semialdehyde sulfurtransferase: MMOS7_14640; L-aspartate semialdehyde sulfurtransferase ferredoxin: MMOS7_14630.
  L-Homocysteine => S-Inosyl-L-homocysteine. S-Inosyl-L-homocysteine + H2O <=> Inosine + L-Homocysteine (R12588, EC 3.13.1.9). Catalysed by S-inosyl-L-homocysteine hydrolase: ahcY (MMOS7_09960).
  S-Inosyl-L-homocysteine => S-Adenosyl-L-homocysteine. S-Adenosyl-L-homocysteine + H2O <=> S-Inosyl-L-homocysteine + Ammonia (R00193, EC 3.5.4.28). Catalysed by 5-methylthioadenosine/S-adenosylhomocysteine deaminase: MMOS7_03910, MMOS7_15970.
  2-Oxobutanoate <=> (S)-2-Aminobutanoate. (S)-2-Aminobutanoate + 2-Oxoglutarate <=> 2-Oxobutanoate + L-Glutamate (R10991, EC 2.6.1.42). Catalysed by branched-chain amino acid aminotransferase: ilvE (MMOS7_01630).
  L-Cysteine <=> Pyruvate. L-Cysteine + H2O <=> Hydrogen sulfide + Pyruvate + Ammonia (R00782, EC 4.4.1.28). Catalysed by L-cysteine desulfidase: MMOS7_15750.
  3-Sulfino-L-alanine => 3-Sulfinylpyruvate. 3-Sulfino-L-alanine + 2-Oxoglutarate <=> 3-Sulfinylpyruvate + L-Glutamate (R02619, EC 2.6.1.1). Catalysed by aspartate aminotransferase: MMOS7_11830.
  L-Cysteine <=> Mercaptopyruvate. L-Cysteine + 2-Oxoglutarate <=> Mercaptopyruvate + Glutamate (R00896, EC 2.6.1.1). Catalysed by aspartate aminotransferase: MMOS7_11830.
  L-Cysteate <=> 3-Sulfopyruvate. L-Cysteate + 2-Oxoglutarate <=> 3-Sulfopyruvate + L-Glutamate (R02433, EC 2.6.1.1). Catalysed by aspartate aminotransferase: MMOS7_11830.
  3-Phosphonooxypyruvate <=> 3-Phospho-D-glycerate. 3-Phospho-D-glycerate + NAD+ <=> 3-Phosphonooxypyruvate + NADH + H+ (R01513, EC 1.1.1.95). Catalysed by D-3-phosphoglycerate dehydrogenase / 2-oxoglutarate reductase: serA (MMOS7_17000).
  (2R)-3-Sulfolactate <=> 3-Sulfopyruvate. (2R)-3-Sulfolactate + NAD+ <=> 3-Sulfopyruvate + NADH + H+ (R07136, EC 1.1.1.37). Catalysed by malate dehydrogenase: mdh (MMOS7_06910).

## Compounds on the reference map, across all species
S-Adenosyl-L-methionine; S-Adenosyl-L-homocysteine; Pyruvate; L-Alanine; L-Aspartate; Glutathione; Sulfate; L-Serine; L-Methionine; Sulfite; L-Cysteine; 2-Oxobutanoate; L-Homocysteine; 5'-Methylthioadenosine; 3-Phospho-D-glycerate; L-Homoserine; Hydrogen sulfide; Methanethiol; L-Aspartate 4-semialdehyde; L-Cystine; L-Cysteate; 3-Sulfino-L-alanine; D-Cysteine; Mercaptopyruvate; O-Acetyl-L-serine; O-Phospho-L-serine; O-Acetyl-L-homoserine; O-Phospho-L-homoserine; O-Succinyl-L-homoserine; S-Adenosylmethioninamine; 4-Methylthio-2-oxobutanoic acid; 1-Aminocyclopropane-1-carboxylate; L-Homocystine; Thiocysteine; Dehydroalanine; L-Cystathionine; (S)-2-Aminobutanoate; L-Methionine S-oxide; 4-Phospho-L-aspartate; 5-Methylthio-D-ribose; N-Formylmethionine; 3-Phosphonooxypyruvate; S-Inosyl-L-homocysteine; S-Ribosyl-L-homocysteine; S-Methyl-5-thio-D-ribose 1-phosphate; S-Methyl-5-thio-D-ribulose 1-phosphate; Nicotianamine; Aminoacyl-L-methionine; S-Glutathionyl-L-cysteine; 3-Sulfinylpyruvate; 3-Sulfopyruvate; 3-Mercaptolactate; S-Sulfo-L-cysteine; Ethylene; 3-(Methylthio)propanoate; Sulfur dioxide; 1-Deoxy-D-xylulose 5-phosphate; HSO3-; (S)-3-Sulfolactate; (2R)-3-Sulfolactate; 1,2-Dihydroxy-5-(methylthio)pent-1-en-3-one; 2,3-Diketo-5-methylthiopentyl-1-phosphate; 2-Hydroxy-3-keto-5-methylthiopentenyl-1-phosphate; N-Acyl-L-homoserine lactone; 5'-S-Methyl-5'-thioinosine; gamma-L-Glutamyl-L-2-aminobutyrate; Ophthalmate; S-Methyl-1-thio-D-xylulose 5-phosphate

## Related pathways
  Glycolysis / Gluconeogenesis; Alanine, aspartate and glutamate metabolism; Glycine, serine and threonine metabolism; Valine, leucine and isoleucine biosynthesis; Glutathione metabolism; Pyruvate metabolism; Propanoate metabolism; Pantothenate and CoA biosynthesis; Terpenoid backbone biosynthesis; Sulfur metabolism
